Non-homologous end-joining - Eggerthella sp. YY7918
KEGG pathway eyy03450
Organism: Eggerthella sp. YY7918 (Prokaryotes > Bacteria > Actinomycetota > Eggerthella)
The steps and any description are KEGG's general ones. This genome's genes are matched to them by orthology.
Class: Genetic Information Processing > Replication and repair

Genes
EGYY_13950: uncharacterized ACR [K10979]
EGYY_19050: hypothetical protein [K01971; EC 6.5.1.1]
